Regulon: L484_028088 targets
Species: Morus notabilis
Database: PlantRegMap
Method: promoter motif matches that lie in conserved elements or pass the FunTFBS conservation filter

Targets with a functional binding site (FunTFBS) (13):
L484_005546, L484_005907, L484_006078, L484_006947, L484_015415, L484_017825, L484_018964, L484_020635, L484_021902, L484_021940, L484_025242, L484_027562, L484_027823

Targets with a motif in a conserved element (123):
L484_004237, L484_008183, L484_025646, L484_010711, L484_007236, L484_002576, L484_021739, L484_015017, L484_007225, L484_021354, L484_005729, L484_019053, L484_018894, L484_010607, L484_007124, L484_023284, L484_014197, L484_004427, L484_023217, L484_001667, L484_024596, L484_000674, L484_015873, L484_020973, L484_007351,
L484_006009, L484_020634, L484_007023, L484_018242, L484_021336, L484_009917, L484_023267, L484_026429, L484_025709, L484_004316, L484_020563, L484_007645, L484_002116, Dynamin-related, L484_020704, L484_005322, L484_007979, L484_018985, L484_009220, L484_008601, L484_020966, L484_024556, L484_021087, L484_025057, L484_019283,
L484_003693, L484_011940, L484_021222, L484_009497, L484_008695, L484_026244, L484_021300, L484_012679, L484_005029, L484_009172, L484_017434, L484_003117, L484_014147, L484_015060, L484_009518, L484_003027, L484_003477, L484_007194, L484_007123, L484_004477, L484_011606, L484_024574, L484_002337, L484_019841, L484_002976,
L484_025746, L484_020506, L484_020969, L484_014619, L484_013617, L484_015381, L484_010210, L484_007500, L484_026430, L484_015321, L484_017818, L484_013019, L484_011215, L484_011202, L484_027320, L484_012249, L484_024403, L484_015357, L484_009519, L484_000916, L484_024338, L484_007345, hypothetical, L484_019629, L484_024495,
L484_027770, L484_027423, L484_008054, L484_013119, L484_003049, L484_018574, L484_017602, L484_024815, L484_026729, L484_010763, L484_013855, L484_024975, L484_009092, L484_003705, L484_006420, L484_021548, L484_005296, L484_023335, L484_009070, L484_020220, L484_007018, L484_010514, L484_000646
